One subsystem of Lelliottia_amnigena_S31_bc31_testmultiplegenomes (TheMEMOLab/SalmonMicrobialGenomeAtlas_SMGA), a genome-scale metabolic model of Lelliottia amnigena: 22 reactions and 25 genes.
The model file names no subsystems; reactions are grouped by the subsystem or pathway that their identifiers have in BiGG, VMH, KEGG or MetaCyc, so a group may be only a fragment of its pathway.

1. 5 aminolevulinate hydro lyase adding 5 aminolevulinate and cyclizing porphobilinogen forming, EC 4.2.1.24
   2 5-Amino-4-oxopentanoate -> 2 H2O + H+ + Porphobilinogen  (cytosol)
   Genes: Lelliottia_amnigena_S31_bc31__testmultiplegenomes.RAST.CDS.689

2. porphobilinogen 4 2 carboxyethyl 3 carboxymethylpyrrol 2 ylmethyltransferase hydrolysing, EC 2.5.1.61, 4.3.1.8
   H2O + 4 Porphobilinogen -> 4 Ammonium + Hydroxymethylbilane  (cytosol)
   Genes: Lelliottia_amnigena_S31_bc31__testmultiplegenomes.RAST.CDS.2490

3. Hydroxymethylbilane hydro lyasecyclizing, EC 4.2.1.75
   Hydroxymethylbilane <-> H2O + Uroporphyrinogen III  (cytosol)
   Genes: Lelliottia_amnigena_S31_bc31__testmultiplegenomes.RAST.CDS.2489

4. Uroporphyrinogen III carboxy lyase, EC 4.1.1.37
   4 H+ + Uroporphyrinogen III -> 4 CO2 + Coproporphyrinogen III  (cytosol)
   Genes: Lelliottia_amnigena_S31_bc31__testmultiplegenomes.RAST.CDS.1754 or Lelliottia_amnigena_S31_bc31__testmultiplegenomes.RAST.CDS.1756 or Lelliottia_amnigena_S31_bc31__testmultiplegenomes.RAST.CDS.1755

5. Coproporphyrinogen oxygen oxidoreductasedecarboxylating, EC 1.3.3.3
   2 H+ + O2 + Coproporphyrinogen III -> 2 H2O + 2 CO2 + Protoporphyrinogen IX  (cytosol)
   Genes: Lelliottia_amnigena_S31_bc31__testmultiplegenomes.RAST.CDS.6805 or Lelliottia_amnigena_S31_bc31__testmultiplegenomes.RAST.CDS.6806 or Lelliottia_amnigena_S31_bc31__testmultiplegenomes.RAST.CDS.6807

6. coproporphyrinogen III S adenosyl L methionine oxidoreductasedecarboxylating, EC 1.3.98.3, 1.3.99.22
   2 S-Adenosyl-L-methionine + Coproporphyrinogen III -> 2 CO2 + 2 L-Methionine + Protoporphyrinogen IX + 2 5'-Deoxyadenosine  (cytosol)
   Genes: Lelliottia_amnigena_S31_bc31__testmultiplegenomes.RAST.CDS.2255 or Lelliottia_amnigena_S31_bc31__testmultiplegenomes.RAST.CDS.2253 or Lelliottia_amnigena_S31_bc31__testmultiplegenomes.RAST.CDS.2254

7. ATP cobIalamin Co beta adenosyltransferase, EC 2.5.1.17
   ATP + Cob(I)alamin -> Inorganic triphosphate + Adenosylcobalamin  (cytosol)
   Genes: Lelliottia_amnigena_S31_bc31__testmultiplegenomes.RAST.CDS.4511 or Lelliottia_amnigena_S31_bc31__testmultiplegenomes.RAST.CDS.4510

8. S 4 Amino 5 oxopentanoate 4 5 aminomutase, EC 5.4.3.8
   5-Amino-4-oxopentanoate <-> L-Glutamate 1-semialdehyde  (cytosol)
   Genes: Lelliottia_amnigena_S31_bc31__testmultiplegenomes.RAST.CDS.878

9. S Adenosyl L methionine uroporphyrin III C methyltransferase, EC 4.99.1.4
   2 H+ + Siroheme <-> Fe2+ + Sirohydrochlorin  (cytosol)
   Genes: Lelliottia_amnigena_S31_bc31__testmultiplegenomes.RAST.CDS.2810

10. FeII oxygen oxidoreductase, EC 1.16.3.1
   4 H+ + O2 + 4 Fe2+ -> 2 H2O + 4 Iron (Fe3+)  (cytosol)
   Genes: Lelliottia_amnigena_S31_bc31__testmultiplegenomes.RAST.CDS.2869 or Lelliottia_amnigena_S31_bc31__testmultiplegenomes.RAST.CDS.2870

11. protoheme ferro lyase protoporphyrin forming, EC 4.99.1.1
   Fe2+ + Protoporphyrin <-> 2 H+ + Protoheme  (cytosol)
   Genes: (Lelliottia_amnigena_S31_bc31__testmultiplegenomes.RAST.CDS.5618 or Lelliottia_amnigena_S31_bc31__testmultiplegenomes.RAST.CDS.5619 or Lelliottia_amnigena_S31_bc31__testmultiplegenomes.RAST.CDS.5620 or Lelliottia_amnigena_S31_bc31__testmultiplegenomes.RAST.CDS.5621) or Lelliottia_amnigena_S31_bc31__testmultiplegenomes.RAST.CDS.465

12. protoheme IX farnesyltransferase, EC 2.5.1.-
   H2O + Protoheme + Farnesyl diphosphate -> H+ + Diphosphate + Heme O  (cytosol)
   Genes: Lelliottia_amnigena_S31_bc31__testmultiplegenomes.RAST.CDS.616

13. S Adenosyl L methionine uroporphyrin III C methyltransferase, EC 1.3.1.76
   Nicotinamide adenine dinucleotide + Dihydrosirohydrochlorin <-> 2 H+ + Nicotinamide adenine dinucleotide - reduced + Sirohydrochlorin  (cytosol)
   Genes: Lelliottia_amnigena_S31_bc31__testmultiplegenomes.RAST.CDS.2810

14. Nicotinate nucleotide dimethylbenzimidazole phospho D ribosyltransferase, EC 2.4.2.21
   Nicotinate D-ribonucleotide + 5,6-Dimethylbenzimidazole -> H+ + Nicotinate + N1-(5-Phospho-alpha-D-ribosyl)-5,6-dimethylbenzimidazole  (cytosol)
   Genes: unknown gene

15. R04594, EC 3.1.3.73
   H2O + N1-(5-Phospho-alpha-D-ribosyl)-5,6-dimethylbenzimidazole -> Phosphate + N1-(alpha-D-ribosyl)-5,6-dimethylbenzimidazole  (cytosol)
   Genes: unknown gene

16. R05223, EC 2.7.8.26
   N1-(alpha-D-ribosyl)-5,6-dimethylbenzimidazole + Adenosine-GDP-cobinamide -> H+ + GMP + Adenosylcobalamin  (cytosol)
   Genes: unknown gene

17. Uroporphyrinogen I carboxy lyase, EC 4.1.1.37
   4 H+ + Uroporphyrinogen I(8-) -> 4 CO2 + Coproporphyrinogen I  (cytosol)
   Genes: Lelliottia_amnigena_S31_bc31__testmultiplegenomes.RAST.CDS.1755 or Lelliottia_amnigena_S31_bc31__testmultiplegenomes.RAST.CDS.1756 or Lelliottia_amnigena_S31_bc31__testmultiplegenomes.RAST.CDS.1754

18. ATP cobIyrinic acid a c diamide Cobeta adenosyltransferase, EC 2.5.1.17
   ATP + H+ + Cob(I)yrinate a,c diamide -> Inorganic triphosphate + Adenosyl cobyrinate diamide  (cytosol)
   Genes: Lelliottia_amnigena_S31_bc31__testmultiplegenomes.RAST.CDS.4511 or Lelliottia_amnigena_S31_bc31__testmultiplegenomes.RAST.CDS.4510

19. ATP cobinamide Cobeta adenosyltransferase, EC 2.5.1.17
   ATP + H+ + Cobinamide -> Inorganic triphosphate + Adenosyl cobinamide  (cytosol)
   Genes: Lelliottia_amnigena_S31_bc31__testmultiplegenomes.RAST.CDS.4510 or Lelliottia_amnigena_S31_bc31__testmultiplegenomes.RAST.CDS.4511

20. R05221, EC 2.7.1.156
   ATP + Adenosyl cobinamide -> H+ + ADP + Adenosyl cobinamide phosphate  (cytosol)
   Genes: Lelliottia_amnigena_S31_bc31__testmultiplegenomes.RAST.CDS.4345

21. R05222, EC 2.7.7.62
   GTP + Adenosyl cobinamide phosphate -> H+ + Diphosphate + Adenosine-GDP-cobinamide  (cytosol)
   Genes: unknown gene

22. R06558, EC 2.7.1.156
   GTP + Adenosyl cobinamide -> H+ + GDP + Adenosyl cobinamide phosphate  (cytosol)
   Genes: Lelliottia_amnigena_S31_bc31__testmultiplegenomes.RAST.CDS.4345

Genes: Lelliottia_amnigena_S31_bc31__testmultiplegenomes.RAST.CDS.689, Lelliottia_amnigena_S31_bc31__testmultiplegenomes.RAST.CDS.2869, Lelliottia_amnigena_S31_bc31__testmultiplegenomes.RAST.CDS.2870, Lelliottia_amnigena_S31_bc31__testmultiplegenomes.RAST.CDS.2490, Lelliottia_amnigena_S31_bc31__testmultiplegenomes.RAST.CDS.5618, Lelliottia_amnigena_S31_bc31__testmultiplegenomes.RAST.CDS.5619, Lelliottia_amnigena_S31_bc31__testmultiplegenomes.RAST.CDS.5620, Lelliottia_amnigena_S31_bc31__testmultiplegenomes.RAST.CDS.5621, Lelliottia_amnigena_S31_bc31__testmultiplegenomes.RAST.CDS.465, Lelliottia_amnigena_S31_bc31__testmultiplegenomes.RAST.CDS.4511, Lelliottia_amnigena_S31_bc31__testmultiplegenomes.RAST.CDS.4510, Lelliottia_amnigena_S31_bc31__testmultiplegenomes.RAST.CDS.878, Lelliottia_amnigena_S31_bc31__testmultiplegenomes.RAST.CDS.2810, Lelliottia_amnigena_S31_bc31__testmultiplegenomes.RAST.CDS.2489, Lelliottia_amnigena_S31_bc31__testmultiplegenomes.RAST.CDS.1754, Lelliottia_amnigena_S31_bc31__testmultiplegenomes.RAST.CDS.1756, Lelliottia_amnigena_S31_bc31__testmultiplegenomes.RAST.CDS.1755, Lelliottia_amnigena_S31_bc31__testmultiplegenomes.RAST.CDS.6805, Lelliottia_amnigena_S31_bc31__testmultiplegenomes.RAST.CDS.6806, Lelliottia_amnigena_S31_bc31__testmultiplegenomes.RAST.CDS.6807, Lelliottia_amnigena_S31_bc31__testmultiplegenomes.RAST.CDS.4345, Lelliottia_amnigena_S31_bc31__testmultiplegenomes.RAST.CDS.2255, Lelliottia_amnigena_S31_bc31__testmultiplegenomes.RAST.CDS.2253, Lelliottia_amnigena_S31_bc31__testmultiplegenomes.RAST.CDS.2254, Lelliottia_amnigena_S31_bc31__testmultiplegenomes.RAST.CDS.616

Subsystem: Porphyrin and chlorophyll metabolism